CTP biosynthesis via de novo pathway in Oscillibacter hominis

Class: Pyrimidine metabolism. Proteins placed by automatic annotation (unreviewed entries).

Sub-pathway: UDP from UMP (UMPK route)
Step 1 of 1: UMP kinase (EC 2.7.4.22). Genes: pyrH (H8790_05685, A0A7G9B7G0)
  UMP + ATP = UDP + ADP [RHEA:24400]

Sub-pathway: CTP from UDP
Step 2 of 2: CTP synthase (glutamine hydrolyzing) (EC 6.3.4.2). Genes: pyrG (H8790_12970, A0A7G9B451)
  UTP + L-glutamine + ATP + H2O = CTP + L-glutamate + ADP + phosphate + 2 H(+) [RHEA:26426]
  UTP + NH4(+) + ATP = CTP + ADP + phosphate + 2 H(+) [RHEA:16597]
  L-glutamine + H2O = L-glutamate + NH4(+) [RHEA:15889]
